Organism: Macrococcus epidermidis. Proteins placed by automatic annotation (unreviewed entries).

Member: transketolase (EC 2.2.1.1). Genes: tkt (BHU61_03945, A0A327ZWK9)
  D-sedoheptulose 7-phosphate + D-glyceraldehyde 3-phosphate = aldehydo-D-ribose 5-phosphate + D-xylulose 5-phosphate [RHEA:10508]
Member: 1-deoxy-D-xylulose-5-phosphate synthase (EC 2.2.1.7). Genes: dxs (BHU61_05115, A0A327ZWW3)
  D-glyceraldehyde 3-phosphate + pyruvate + H(+) = 1-deoxy-D-xylulose 5-phosphate + CO2 [RHEA:12605]

Pathway: Calvin cycle (carbohydrate biosynthesis) in Macrococcus epidermidis.
